A KEGG organism pathway
Organism: Terrihabitans soli (Prokaryotes > Bacteria > Alphaproteobacteria > Terrihabitans)
The steps and any description are KEGG's general ones. This genome's genes are matched to them by orthology.

## Reactions
  Geranylgeranyl diphosphate => Prephytoene diphosphate. 2 Geranylgeranyl diphosphate <=> Diphosphate + Prephytoene diphosphate (R02065, EC 2.5.1.32). Catalysed by 15-cis-phytoene synthase: IZ6_17980.
  Prephytoene diphosphate => 15-cis-Phytoene. Prephytoene diphosphate <=> Diphosphate + 15-cis-Phytoene (R04218, EC 2.5.1.32). Catalysed by 15-cis-phytoene synthase: IZ6_17980.
  Prephytoene diphosphate => 15-cis-Phytoene. Prephytoene diphosphate <=> all-trans-Phytoene + Diphosphate (R07270, EC 2.5.1.32). Catalysed by 15-cis-phytoene synthase: IZ6_17980.

The pathway described above: Carotenoid biosynthesis - Terrihabitans soli
KEGG pathway tso00906
Class: Metabolism > Metabolism of terpenoids and polyketides
